Protein lipoylation via endogenous pathway in Massilia litorea

Class: Protein modification. Proteins placed by automatic annotation (unreviewed entries).

Sub-pathway: protein N(6)-(lipoyl)lysine from octanoyl-[acyl-carrier-protein]
Step 1 of 2: lipoyl(octanoyl) transferase (EC 2.3.1.181). Genes: lipB (LPB04_05760, A0A7L9U6W6)
  octanoyl-[ACP] + L-lysyl-[protein] = N(6)-octanoyl-L-lysyl-[protein] + holo-[ACP] + H(+) [RHEA:17665]
Step 2 of 2: lipoyl synthase (EC 2.8.1.8). Genes: lipA (LPB04_05755, A0A7L9U7E4)
  [[Fe-S] cluster scaffold protein carrying a second [4Fe-4S](2+) cluster] + N(6)-octanoyl-L-lysyl-[protein] + 2 oxidized [2Fe-2S]-[ferredoxin] + 2 S-adenosyl-L-methionine + 4 H(+) = [[Fe-S] cluster scaffold protein] + N(6)-[(R)-dihydrolipoyl]-L-lysyl-[protein] + 4 Fe(3+) + 2 hydrogen sulfide + 2 5'-deoxyadenosine + 2 L-methionine + 2 reduced [2Fe-2S]-[ferredoxin] [RHEA:16585]
